# Cyanoamino acid metabolism - Sulfodiicoccus acidiphilus
KEGG pathway sacd00460
Organism: Sulfodiicoccus acidiphilus (Prokaryotes > Archaea > Thermoproteota > Sulfodiicoccus)
Genes are placed on KEGG's reference pathway by orthology. The organism may not use every step.
Class: Metabolism > Metabolism of other amino acids

Reactions
* L-Asparagine => L-Aspartate. L-Asparagine + H2O <=> L-Aspartate + Ammonia (R00485, EC 3.5.1.1). Catalysed by L-asparaginase: HS1genome_2014; L-asparaginase / beta-aspartyl-peptidase: HS1genome_0799.
* 3-Cyano-L-alanine => gamma-Glutamyl-beta-cyanoalanine. 3-Cyano-L-alanine + L-Glutamate <=> gamma-Glutamyl-beta-cyanoalanine + H2O (R03970, EC 2.3.2.2). Catalysed by gamma-glutamyltranspeptidase / glutathione hydrolase: HS1genome_1329, HS1genome_1330, HS1genome_1940, HS1genome_1941.
* 3-Aminopropiononitrile => gamma-Glutamyl-beta-aminopropiononitrile. 3-Aminopropiononitrile + L-Glutamate <=> gamma-Glutamyl-beta-aminopropiononitrile + H2O (R03971, EC 2.3.2.2). Catalysed by gamma-glutamyltranspeptidase / glutathione hydrolase: HS1genome_1329, HS1genome_1330, HS1genome_1940, HS1genome_1941.
* Glycine <=> L-Serine. 5,10-Methylenetetrahydrofolate + Glycine + H2O <=> Tetrahydrofolate + L-Serine (R00945, EC 2.1.2.1). Catalysed by glycine hydroxymethyltransferase: HS1genome_1144.
